Organism: Pseudodesulfovibrio mercurii. Proteins placed by automatic annotation (unreviewed entries).

Sub-pathway: malonyl-CoA from acetyl-CoA
Step 1 of 1: acetyl-CoA carboxytransferase (EC 2.1.3.15). Genes: DND132_0134 (F0JDI3), DND132_0570 (F0JG38)
  N(6)-carboxybiotinyl-L-lysyl-[protein] + acetyl-CoA = N(6)-biotinyl-L-lysyl-[protein] + malonyl-CoA [RHEA:54728]

Pathway: malonyl-CoA biosynthesis (lipid metabolism) in Pseudodesulfovibrio mercurii.
